A KEGG organism pathway
Organism: Streptomyces glycanivorans (Prokaryotes > Bacteria > Actinomycetota > Streptomyces)
Derived from the reference map by orthology, which does not show that the pathway is active here.
Only part of this genome's gene assignments is listed here.

Genes
* mmuM (P8A20_08075): homocysteine S-methyltransferase [K00547; EC 2.1.1.10]
* metH (P8A20_29715): 5-methyltetrahydrofolate--homocysteine methyltransferase [K00548; EC 2.1.1.13]
* glyA (P8A20_10820): glycine hydroxymethyltransferase [K00600; EC 2.1.2.1]
* glyA (P8A20_11395): glycine hydroxymethyltransferase [K00600; EC 2.1.2.1]
* glyA (P8A20_11505): glycine hydroxymethyltransferase [K00600; EC 2.1.2.1]

This pathway is Folate transport and metabolism - Streptomyces glycanivorans.
KEGG pathway sgly04981
Class: Organismal Systems > Digestive system
